Thiamine diphosphate biosynthesis in Pyrobaculum neutrophilum V24Sta

Class: Cofactor biosynthesis. Proteins placed by automatic annotation (unreviewed entries).

Member: tRNA uracil 4-sulfurtransferase (EC 2.8.1.4). Genes: thiI (Tneu_1312, B1Y910)
  [ThiI sulfur-carrier protein]-S-sulfanyl-L-cysteine + a uridine in tRNA + 2 reduced [2Fe-2S]-[ferredoxin] + ATP + H(+) = [ThiI sulfur-carrier protein]-L-cysteine + a 4-thiouridine in tRNA + 2 oxidized [2Fe-2S]-[ferredoxin] + AMP + diphosphate [RHEA:24176]
  [ThiS sulfur-carrier protein]-C-terminal Gly-Gly-AMP + S-sulfanyl-L-cysteinyl-[cysteine desulfurase] + AH2 = [ThiS sulfur-carrier protein]-C-terminal-Gly-aminoethanethioate + L-cysteinyl-[cysteine desulfurase] + A + AMP + 2 H(+) [RHEA:43340]
